Vitamin B6 metabolism in Pseudogulbenkiania sp. (strain NH8B)
Subsystem of Path2Models BMID000000141975, a genome-scale metabolic model of Pseudogulbenkiania sp. (strain NH8B). It holds 9 reactions and 6 genes.
The model assigns no subsystems; reactions are grouped by the KEGG pathway of their KEGG reaction, so a group may be only a fragment of its pathway. Arrows are two-way because the pipeline did not curate directions.

- H2O + dioxygen + pyridoxaminium(1+) <=> NH4(+) + hydrogen peroxide + pyridoxal in the intracellular. Pyridoxamine:oxygen oxidoreductase (deaminating) (EC 1.4.3.5), encoded by NH8B_0030.
- H2O + pyridoxamine 5'-phosphate(1-) + dioxygen <=> NH4(+) + pyridoxal 5'-phosphate + hydrogen peroxide in the intracellular. Pyridoxamine-5'-phosphate:oxygen oxidoreductase (deaminating) (EC 1.4.3.5), encoded by NH8B_0030.
- dioxygen + pyridoxine 5'-phosphate(2-) <=> pyridoxal 5'-phosphate + hydrogen peroxide in the intracellular. Pyridoxine 5-phosphate:oxygen oxidoreductase (EC 1.4.3.5), encoded by NH8B_0030.
- dioxygen + pyridoxine <=> hydrogen peroxide + pyridoxal in the intracellular. Pyridoxine:oxygen oxidoreductase (deaminating) (EC 1.1.3.12, 1.4.3.5), encoded by NH8B_0030.
- H(+) + pyridoxal + NADPH <=> pyridoxine + NADP(+) in the intracellular. Pyridoxine:NADP+ 4-oxidoreductase (EC 1.1.1.65), encoded by NH8B_0030.
- 2 H(+) + NADH(2-) + (2S)-2-amino-3-oxo-4-(phosphonatooxy)butanoate <=> 4-(phosphonooxy)-L-threonine + NAD(+) in the intracellular. NAD-dependent threonine 4-phosphate dehydrogenase (EC 1.1.1.262), encoded by NH8B_0313.
- H2O + 4-(phosphonooxy)-L-threonine <=> 4-hydroxy-L-threonine + phosphate in the intracellular. O-Phospho-4-hydroxy-L-threonine phospho-lyase (adding water) (EC 4.2.3.1), encoded by NH8B_3378.
- 2-oxoglutarate + 4-(phosphonooxy)-L-threonine <=> (R)-3-hydroxy-2-oxo-4-(phosphonatoooxy)butanoate + L-glutamate in the intracellular. O-Phospho-4-hydroxy-L-threonine:2-oxoglutarate aminotransferase (EC 2.6.1.52), encoded by NH8B_2231 or NH8B_4038.
- H(+) + 2 H2O + pyridoxine 5'-phosphate(2-) + phosphate <=> 3-ammonio-2-oxopropyl phosphate(1-) + 1-deoxy-D-xylulose 5-phosphate(2-) in the intracellular. pyridoxine 5'-phosphate synthase (EC 2.6.99.2), encoded by NH8B_1584.

Genes: NH8B_0030, NH8B_3378, NH8B_0313, NH8B_2231, NH8B_4038, NH8B_1584